MapMan bin: Coenzyme metabolism > chlorophyll metabolism
Species: Musa acuminata
Database: MapMan bin assignment (PLAZA 5.0)
Identifier: 7.13
Parent bin: Coenzyme metabolism
Child terms with annotated genes: Coenzyme metabolism > chlorophyll metabolism > chlorophyll biosynthesis (24); Coenzyme metabolism > chlorophyll metabolism > chlorophyll catabolism (14); Coenzyme metabolism > chlorophyll metabolism > chlorophyll homeostasis (2)

Coenzyme metabolism > chlorophyll metabolism > chlorophyll biosynthesis (24):
Ma02_g08820, Ma03_g14780, Ma03_g26250, Ma05_g15130, Ma05_g30200, Ma06_g20190, Ma06_g24000, Ma06_g27370, Ma06_g33840, Ma07_g04400, Ma08_g05620, Ma08_g17080, Ma08_g22710, Ma08_g24890, Ma08_g25360, Ma09_g02290, Ma09_g17770, Ma09_g20730, Ma09_g24880, Ma10_g05100, Ma10_g13280, Ma11_g01810, Ma11_g10120, Ma11_g23310

Coenzyme metabolism > chlorophyll metabolism > chlorophyll catabolism (14):
Ma07_g10650, Ma02_g04990, Ma03_g26630, Ma03_g23060, Ma08_g08020, Ma10_g26330, Ma04_g16620, Ma09_g29720, Ma11_g17790, Ma07_g18910, Ma04_g31690, Ma02_g05320, Ma01_g03010, Ma08_g17060

Coenzyme metabolism > chlorophyll metabolism > chlorophyll homeostasis (2):
Ma11_g00020 Ma11_g21590
